# Riboflavin metabolism - Chionomys nivalis (European snow vole)
KEGG pathway cnl00740
Organism: Chionomys nivalis (European snow vole) (Eukaryotes > Animals > Mammals > Rodents)
Derived from the reference map by orthology, which does not show that the pathway is active here.
Only part of this genome's gene assignments is listed here.
Class: Metabolism > Metabolism of cofactors and vitamins

## Reactions
- Riboflavin => FMN. ATP + Riboflavin <=> ADP + FMN (R00549, EC 2.7.1.26). Catalysed by riboflavin kinase: Rfk (130879688).
- FMN => FAD. ATP + FMN <=> Diphosphate + FAD (R00161, EC 2.7.7.2). Catalysed by FAD synthetase: Flad1 (130890030).
- FMN => Riboflavin. FMN + H2O <=> Riboflavin + Orthophosphate (R00548, EC 3.1.3.2). Catalysed by tartrate-resistant acid phosphatase type 5: Acp5 (130873239).
- FAD => FMN. FAD + H2O <=> AMP + FMN (R00160, EC 3.6.1.9). Catalysed by ectonucleotide pyrophosphatase/phosphodiesterase family member 1/3: Enpp1 (130865205), Enpp3 (130865221).
